A KEGG organism pathway
Organism: Trichosurus vulpecula (common brushtail) (Eukaryotes > Animals > Mammals > other Metatheria)
Projected from a reference pathway through KEGG orthologs, so not all of it need apply to this organism.

[Interactions and regulation (reference wiring, genes placed by orthology)]
- Key: -> activation, -| inhibition, => induced expression, =| repressed expression, --- binding, -+- dissociation, ..> indirect effect, -/- lost interaction, ... state change.
- TCN1 --- Cyanocobalamin/Methylcobalamin/Cobamide coenzyme
- ZNF143/ZNF76 --- HCFC1/118833340 [HCFC1]
- ZNF143/ZNF76 is linked to THAP11 (relation type not given)
- HCFC1/118833340 [HCFC1] => MMACHC
- MMAB -> Cob(II)alamin (binding/association)
- Cobamide coenzyme -> MMUT
- Cobamide coenzyme --- MMAA
- MMAA --- MMUT
- CBLIF --- Cyanocobalamin/Methylcobalamin/Cobamide coenzyme
- TCN2 --- Cyanocobalamin/Methylcobalamin/Cobamide coenzyme
- TCN2 --- CD320
- CD320 --- TCN2
- TCN2 -+- Cyanocobalamin/Methylcobalamin/Cobamide coenzyme
- Hydroxocobalamin/Cyanocobalamin/Methylcobalamin -> MMACHC (binding/association)
- Cob(II)alamin --- MMADHC/118831003 [MMADHC]
- Cob(II)alamin -> MMADHC/118831003 [MMADHC] (binding/association)
- MMADHC/118831003 [MMADHC] ... Cob(II)alamin
- [Methionine synthase]-cob(II)alamin -> MTRR (binding/association)

[Genes]
- MTR (118847697): 5-methyltetrahydrofolate--homocysteine methyltransferase [K00548; EC 2.1.1.13]
- MTRR (118850609): methionine synthase reductase [K00597; EC 1.16.1.8]
- MMAB (118851982): cob(I)alamin adenosyltransferase [K00798; EC 2.5.1.17]
- MMUT (118856110): methylmalonyl-CoA mutase, mitochondrial [K01847; EC 5.4.99.2]
- ABCD4 (118829295): ATP-binding cassette, subfamily D (ALD), member 4 [K05678; EC 7.6.2.8]
- CD320 (118843308): CD320 antigen [K06734]
- MMAA (118852608): GTPase [K07588; EC 3.6.5.-]
- 118833437: peroxiredoxin 1 [K13279; EC 1.11.1.24]
- PRDX1 (118846361): peroxiredoxin 1 [K13279; EC 1.11.1.24]
- CBLIF (118854565): gastric intrinsic factor [K14615]
- LMBRD1 (118856608): LMBR1 domain-containing protein 1 [K14617]
- MMACHC (118846688): cyanocobalamin reductase (cyanide-eliminating) / alkylcobalamin dealkylase [K14618; EC 1.16.1.6, 2.5.1.151]
- TCN2 (118828860): transcobalamin-2 [K14619]
- HCFC1 (118833097): (RefSeq) host cell factor 1 isoform X1 [K14966]
- 118833340: host cell factor 1-like [K14966]
- ZNF143 (118853802): zinc finger protein 143/76 [K20828]
- ZNF76 (118858582): zinc finger protein 143/76 [K20828]
- THAP11 (118843468): THAP domain-containing protein 11 [K23211]
- TCN1 (118852847): transcobalamin-1 [K25741]
- 118831003: cobalamin trafficking protein CblD [K26006]
- MMADHC (118836023): cobalamin trafficking protein CblD [K26006]

This pathway is Cobalamin transport and metabolism - Trichosurus vulpecula (common brushtail).
KEGG pathway tvp04980
Class: Organismal Systems > Digestive system
